One subsystem of EMBL GEMs Streptomyces thermovulgaris NRRL B 12375, a genome-scale metabolic model of Streptomyces thermovulgaris NRRL B 12375: 7 reactions and 8 genes.
The model file names no subsystems; reactions are grouped by the subsystem or pathway that their identifiers have in BiGG, VMH, KEGG or MetaCyc, so a group may be only a fragment of its pathway.

1. BMNMSHS
   Mycothiol (reduced) + Bimane → 2 H+ + Bimane conjugated mycothiol (mtb)  (cytosol)

2. Cys-1D-myo-inositol 2-deoxy-D-glucopyranoside synthase
   ATP + L-Cysteine + 1D-myo-inositol 2-deoxy-D-glucopyranoside → AMP + 2 H+ + Diphosphate + Cys-1D-myo-inositol 2-deoxy-D-glucopyranoside  (cytosol)
   Genes: WP_086791355.1

3. Formyl coa hydrolase, EC 3.1.2.10
   Formyl-CoA + H2O → CoA + Formate + H+  (cytosol)
   Genes: WP_067392186.1

4. MYCTR
   NADP+ + 2 Mycothiol (reduced) ⇌ H+ + NADPH + Mycothiol (oxidized - dimer)  (cytosol)
   Genes: WP_086791697.1

5. MYCTR2
   Oxidized glutathione + 2 Mycothiol (reduced) ⇌ 2 Reduced glutathione + Mycothiol (oxidized - dimer)  (cytosol)
   Genes: WP_086791697.1

6. Peroxidase (multiple substrates), EC 1.11.1.7
   Hydrogen peroxide + Methanol → Formaldehyde + 2 H2O  (cytosol)
   Genes: WP_067389510.1

7. Aldehyde dehydrogenase  formaldehyde  NAD, EC 1.2.1.46
   Formaldehyde + H2O + NAD+ → Formate + 2 H+ + NADH  (cytosol)
   Genes: WP_067389567.1 or WP_067394355.1 or WP_086791775.1 or WP_086794509.1

Genes: WP_067389567.1, WP_067394355.1, WP_086791775.1, WP_086794509.1, WP_086791355.1, WP_067392186.1, WP_086791697.1, WP_067389510.1

Subsystem: Redox Metabolism